Organism: Lonchura striata. Proteins placed by automatic annotation (unreviewed entries).

Member: alkylglycerone-phosphate synthase (EC 2.5.1.26). Genes: AGPS (RLOC_00012937, A0A218V164)
  a long chain fatty alcohol + a 1-acylglycerone 3-phosphate = a 1-O-alkylglycerone 3-phosphate + a long-chain fatty acid + H(+) [RHEA:36171]
  1-hexadecanoylglycerone 3-phosphate + hexadecan-1-ol = 1-O-hexadecylglycerone 3-phosphate + hexadecanoate + H(+) [RHEA:40659]
  1-hexadecanoylglycerone 3-phosphate + a long-chain fatty acid = a 1-acylglycerone 3-phosphate + hexadecanoate [RHEA:40727]

Pathway: ether lipid biosynthesis (glycerolipid metabolism) in Lonchura striata.
